# Fatty acid degradation - Weeksella virosa
KEGG pathway wvi00071
Organism: Weeksella virosa (Prokaryotes > Bacteria > Bacteroidota > Weeksella)
Genes are placed on KEGG's reference pathway by orthology. The organism may not use every step.
Class: Metabolism > Lipid metabolism

Reactions:
  (S)-3-Hydroxyhexadecanoyl-CoA <=> 3-Oxopalmitoyl-CoA. (S)-3-Hydroxyhexadecanoyl-CoA + NAD+ <=> 3-Oxopalmitoyl-CoA + NADH + H+ (R04737, EC 1.1.1.35). Catalysed by 3-hydroxyacyl-CoA dehydrogenase: Weevi_0400.
  3-Oxopalmitoyl-CoA <=> Tetradecanoyl-CoA + Acetyl-CoA. Tetradecanoyl-CoA + Acetyl-CoA <=> CoA + 3-Oxopalmitoyl-CoA (R03991, EC 2.3.1.16). Catalysed by acetyl-CoA acyltransferase: Weevi_0399.
  (S)-3-Hydroxytetradecanoyl-CoA <=> 3-Oxotetradecanoyl-CoA. (S)-3-Hydroxytetradecanoyl-CoA + NAD+ <=> 3-Oxotetradecanoyl-CoA + NADH (R04739, EC 1.1.1.35). Catalysed by 3-hydroxyacyl-CoA dehydrogenase: Weevi_0400.
  3-Oxotetradecanoyl-CoA <=> Lauroyl-CoA + Acetyl-CoA. Lauroyl-CoA + Acetyl-CoA <=> CoA + 3-Oxotetradecanoyl-CoA (R03858, EC 2.3.1.16). Catalysed by acetyl-CoA acyltransferase: Weevi_0399.
  (S)-3-Hydroxydodecanoyl-CoA <=> 3-Oxododecanoyl-CoA. (S)-3-Hydroxydodecanoyl-CoA + NAD+ <=> 3-Oxododecanoyl-CoA + NADH + H+ (R04741, EC 1.1.1.35). Catalysed by 3-hydroxyacyl-CoA dehydrogenase: Weevi_0400.
  3-Oxododecanoyl-CoA <=> Decanoyl-CoA + Acetyl-CoA. Decanoyl-CoA + Acetyl-CoA <=> CoA + 3-Oxododecanoyl-CoA (R04742, EC 2.3.1.16). Catalysed by acetyl-CoA acyltransferase: Weevi_0399.
  (S)-Hydroxydecanoyl-CoA <=> 3-Oxodecanoyl-CoA. (S)-Hydroxydecanoyl-CoA + NAD+ <=> 3-Oxodecanoyl-CoA + NADH + H+ (R04743, EC 1.1.1.35). Catalysed by 3-hydroxyacyl-CoA dehydrogenase: Weevi_0400.
  3-Oxodecanoyl-CoA <=> Octanoyl-CoA + Acetyl-CoA. Octanoyl-CoA + Acetyl-CoA <=> CoA + 3-Oxodecanoyl-CoA (R03778, EC 2.3.1.16). Catalysed by acetyl-CoA acyltransferase: Weevi_0399.
  (S)-3-Hydroxyoctanoyl-CoA <=> 3-Oxooctanoyl-CoA. (S)-3-Hydroxyoctanoyl-CoA + NAD+ <=> 3-Oxooctanoyl-CoA + NADH + H+ (R04745, EC 1.1.1.35). Catalysed by 3-hydroxyacyl-CoA dehydrogenase: Weevi_0400.
  3-Oxooctanoyl-CoA <=> Hexanoyl-CoA + Acetyl-CoA. Hexanoyl-CoA + Acetyl-CoA <=> CoA + 3-Oxooctanoyl-CoA (R04747, EC 2.3.1.16). Catalysed by acetyl-CoA acyltransferase: Weevi_0399.
  (S)-Hydroxyhexanoyl-CoA <=> 3-Oxohexanoyl-CoA. (S)-Hydroxyhexanoyl-CoA + NAD+ <=> 3-Oxohexanoyl-CoA + NADH + H+ (R04748, EC 1.1.1.35). Catalysed by 3-hydroxyacyl-CoA dehydrogenase: Weevi_0400.
  3-Oxohexanoyl-CoA <=> Butanoyl-CoA + Acetyl-CoA. Acetyl-CoA + Butanoyl-CoA <=> CoA + 3-Oxohexanoyl-CoA (R01177, EC 2.3.1.16, 2.3.1.9). Catalysed by acetyl-CoA C-acetyltransferase: Weevi_1938; acetyl-CoA acyltransferase: Weevi_0399.
  (S)-3-Hydroxybutanoyl-CoA <=> Acetoacetyl-CoA. (S)-3-Hydroxybutanoyl-CoA + NAD+ <=> Acetoacetyl-CoA + NADH + H+ (R01975, EC 1.1.1.35). Catalysed by 3-hydroxyacyl-CoA dehydrogenase: Weevi_0400.
  Acetoacetyl-CoA <=> Acetyl-CoA. 2 Acetyl-CoA <=> CoA + Acetoacetyl-CoA (R00238, EC 2.3.1.16, 2.3.1.9). Catalysed by acetyl-CoA C-acetyltransferase: Weevi_1938; acetyl-CoA acyltransferase: Weevi_0399.
  Hexadecanoic acid <=> Palmitoyl-CoA. ATP + Hexadecanoic acid + CoA <=> AMP + Palmitoyl-CoA + Diphosphate (R01280, EC 6.2.1.3). Catalysed by long-chain-fatty-acid---CoA ligase: Weevi_1819.
  Glutaryl-CoA => Crotonoyl-CoA. Glutaryl-CoA + FAD <=> FADH2 + Crotonoyl-CoA + CO2 (R02487, EC 1.3.8.6). Catalysed by glutaryl-CoA dehydrogenase: Weevi_2015, Weevi_0197.

Compounds on the reference map, across all species:
CoA; Acetyl-CoA; Aldehyde; Butanoyl-CoA; Palmitoyl-CoA; Fatty acid; Primary alcohol; Acyl-carrier protein; Hexadecanoic acid; Acetoacetyl-CoA; Reduced rubredoxin; Oxidized rubredoxin; Glutarate; Hexadecanal; Glutaryl-CoA; Long-chain fatty acid; 1-Hexadecanol; Crotonoyl-CoA; (S)-3-Hydroxybutanoyl-CoA; Alkane; Lauroyl-CoA; Octanoyl-CoA; Tetradecanoyl-CoA; L-Palmitoylcarnitine; 2-trans-Dodecenoyl-CoA; omega-Hydroxy fatty acid; (R)-3-Hydroxybutanoyl-CoA; alpha-Hydroxy fatty acid; (S)-3-Hydroxyhexadecanoyl-CoA; 3-Oxopalmitoyl-CoA; (S)-3-Hydroxytetradecanoyl-CoA; 3-Oxotetradecanoyl-CoA; (S)-3-Hydroxydodecanoyl-CoA; 3-Oxododecanoyl-CoA; (S)-Hydroxydecanoyl-CoA; 3-Oxodecanoyl-CoA; (S)-3-Hydroxyoctanoyl-CoA; 3-Oxooctanoyl-CoA; (S)-Hydroxyhexanoyl-CoA; 3-Oxohexanoyl-CoA; Hexanoyl-CoA; trans-Hex-2-enoyl-CoA; trans-Hexadec-2-enoyl-CoA; trans-Tetradec-2-enoyl-CoA; Decanoyl-CoA; trans-Dec-2-enoyl-CoA; trans-Oct-2-enoyl-CoA; trans,cis-Lauro-2,6-dienoyl-CoA; cis,cis-3,6-Dodecadienoyl-CoA; Long-chain acyl-[acyl-carrier protein]

Modules complete in this genome:
  beta-Oxidation, acyl-CoA synthesis (M00086)

Related pathways:
  Citrate cycle (TCA cycle); Fatty acid biosynthesis; Synthesis and degradation of ketone bodies; Glycerolipid metabolism; Glyoxylate and dicarboxylate metabolism; Butanoate metabolism
